Lipoprotein biosynthesis (N-acyl transfer) in Leptospira saintgironsiae

Class: Protein modification. Proteins placed by automatic annotation (unreviewed entries).

Member: apolipoprotein N-acyltransferase (EC 2.3.1.269). Genes: lnt (CH362_16330, A0A2M9Y932), lnt (CH362_00695, A0A2M9YFN0)
  N-terminal S-1,2-diacyl-sn-glyceryl-L-cysteinyl-[lipoprotein] + a glycerophospholipid = N-acyl-S-1,2-diacyl-sn-glyceryl-L-cysteinyl-[lipoprotein] + a 2-acyl-sn-glycero-3-phospholipid + H(+) [RHEA:48228]
